Spliceosome - Acropora muricata (staghorn coral)
KEGG pathway amua03040
Organism: Acropora muricata (staghorn coral) (Eukaryotes > Animals > other Eumetazoa > Cnidarians)
Derived from the reference map by orthology, which does not show that the pathway is active here.
Only part of this genome's gene assignments is listed here.
Class: Genetic Information Processing > Transcription

After transcription, eukaryotic mRNA precursors contain protein-coding exons and noncoding introns. In the following splicing, introns are excised and exons are joined by a macromolecular complex, the spliceosome. The standard spliceosome is made up of five small nuclear ribonucleoproteins (snRNPs), U1, U2, U4, U5, and U6 snRNPs, and several spliceosome-associated proteins (SAPs). Spliceosomes are not a simple stable complex, but a dynamic family of particles that assemble on the mRNA precursor and help fold it into a conformation that allows transesterification to proceed. Various spliceosome forms (e.g. A-, B- and C-complexes) have been identified.

Genes:
136912051: pre-mRNA-processing factor 19 [K10599; EC 2.3.2.27]
136927661: small nuclear ribonucleoprotein B and B' [K11086]
136932114: small nuclear ribonucleoprotein D1 [K11087]
136911808: small nuclear ribonucleoprotein D3 [K11088]
136914809: small nuclear ribonucleoprotein E [K11097]
136895916: small nuclear ribonucleoprotein F [K11098]
136916078: U4/U6.U5 tri-snRNP-associated protein 1 [K11984]
136894808: U6 snRNA-associated Sm-like protein LSm3 [K12622]
136898675: U6 snRNA-associated Sm-like protein LSm4 [K12623]
136930845: U6 snRNA-associated Sm-like protein LSm6 [K12625]
136914482: U6 snRNA-associated Sm-like protein LSm7 [K12626]
136895910: U6 snRNA-associated Sm-like protein LSm8 [K12627]
136930807: ATP-dependent RNA helicase UAP56/SUB2 [K12812; EC 5.6.2.7]
136914185: pre-mRNA-splicing factor ATP-dependent RNA helicase DHX15/PRP43 [K12820; EC 5.6.2.6]
136929960: splicing factor 3A subunit 1 [K12825]
136915138: splicing factor 3A subunit 2 [K12826]
136924689: splicing factor 3A subunit 3 [K12827]
136929942: splicing factor 3B subunit 3 [K12830]
136920497: splicing factor 3B subunit 5 [K12832]
136923134: pre-mRNA branch site protein p14 [K12833]
136920025: PHD finger-like domain-containing protein 5A [K12834]
136892569: ATP-dependent RNA helicase DDX42 [K12835; EC 5.6.2.7]
136887986: splicing factor U2AF 35 kDa subunit [K12836]
136898798: calcium homeostasis endoplasmic reticulum protein [K12841]
136907752: U4/U6 small nuclear ribonucleoprotein PRP31 [K12844]
136919705: U4/U6 small nuclear ribonucleoprotein SNU13 [K12845]
136892514: 116 kDa U5 small nuclear ribonucleoprotein component [K12852]
136922838: pre-mRNA-processing factor 6 [K12855]
136910543: pre-mRNA-processing factor 8 [K12856]
136911423: thioredoxin-like protein 4A [K12859]
136913813: protein CWC15 [K12863]
136928256: beta-catenin-like protein 1 [K12864]
136896957: pre-mRNA-splicing factor ISY1 [K12870]
136919413: bud site selection protein 31 [K12873]
136913546: protein mago nashi [K12877]
136931200: THO complex subunit 3 [K12880]
136931258: nuclear cap-binding protein subunit 1 [K12882]
136899036: serine/arginine-rich splicing factor 7 [K12896]
136909313: ATP-dependent RNA helicase [K13025; EC 5.6.2.7]
